Phosphatidylcholine biosynthesis in Cryptococcus wingfieldii CBS 7118

Class: Phospholipid metabolism. Proteins placed by automatic annotation (unreviewed entries).

Member: phosphatidyl-N-methylethanolamine N-methyltransferase (EC 2.1.1.71). Genes: L198_04521 (A0A1E3J4X5)
  a 1,2-diacyl-sn-glycero-3-phospho-N,N-dimethylethanolamine + S-adenosyl-L-methionine = a 1,2-diacyl-sn-glycero-3-phosphocholine + S-adenosyl-L-homocysteine + H(+) [RHEA:32739]
  a 1,2-diacyl-sn-glycero-3-phospho-N-methylethanolamine + S-adenosyl-L-methionine = a 1,2-diacyl-sn-glycero-3-phospho-N,N-dimethylethanolamine + S-adenosyl-L-homocysteine + H(+) [RHEA:32735]
Other members. Genes: L198_08076 (A0A1E3HJF0), L198_04769 (A0A1E3J3E7)
